Siroheme biosynthesis in Litoreibacter ascidiaceicola

Class: Porphyrin-containing compound metabolism. Proteins placed by automatic annotation (unreviewed entries).

Sub-pathway: sirohydrochlorin from precorrin-2
Step 1 of 1: precorrin-2 dehydrogenase (EC 1.3.1.76). Genes: SAMN05444273_102246 (A0A1M4VG33)
  precorrin-2 + NAD(+) = sirohydrochlorin + NADH + 2 H(+) [RHEA:15613]

Not placed at a step:
Other members. Genes: SAMN05444273_10151 (A0A1M4SF24)
